Organism: Corynebacterium doosanense CAU 212 = DSM 45436. Proteins placed by automatic annotation (unreviewed entries).

Member: molybdopterin molybdotransferase (EC 2.10.1.1). Genes: CDOO_01270 (A0A097ID65), CDOO_04360 (A0A097IEK8), CDOO_05930 (A0A097IFC9)
  adenylyl-molybdopterin + molybdate = Mo-molybdopterin + AMP + H(+) [RHEA:35047]
Member: GTP 3',8-cyclase (EC 4.1.99.22). Genes: moaA (CDOO_05935, A0A097IFD8)
  GTP + AH2 + S-adenosyl-L-methionine = (8S)-3',8-cyclo-7,8-dihydroguanosine 5'-triphosphate + 5'-deoxyadenosine + L-methionine + A + H(+) [RHEA:49576]
Member: cyclic pyranopterin monophosphate synthase (EC 4.6.1.17). Genes: CDOO_05925 (A0A097IFC3)
  (8S)-3',8-cyclo-7,8-dihydroguanosine 5'-triphosphate = cyclic pyranopterin phosphate + diphosphate [RHEA:49580]

Pathway: molybdopterin biosynthesis (cofactor biosynthesis) in Corynebacterium doosanense CAU 212 = DSM 45436.
